Pathway: Protein export - Mannheimia varigena USDA-ARS-USMARC-1312
KEGG pathway mvg03060
Organism: Mannheimia varigena USDA-ARS-USMARC-1312 (Prokaryotes > Bacteria > other Gammaproteobacteria > Mannheimia)
The steps and any description are KEGG's general ones. This genome's genes are matched to them by orthology.
Class: Genetic Information Processing > Folding, sorting and degradation

The protein export is the active transport of proteins from the cytoplasm to the exterior of the cell, or to the periplasmic compartment in Gram-negative bacteria. The sec dependent pathway is the general protein export system that transports newly synthesized proteins into or across the cell membrane. The translocation channel is formed from a conserved trimeric membrane protein complex, called the Sec61/SecY complex. The twin-arginine translocation (Tat) pathway is another protein transport system that transports folded proteins in bacteria, archaea, and chloroplasts. Many Tat systems comprise three functionally different membrane proteins, TatA, TatB, and TatC, but TatA and TatE seem to have overlapping functions, with TatA having by far the more important role.

## Genes
* X874_1110: Protein translocase subunit SecY [K03076]
* X874_18520: Preprotein translocase SecE subunit [K03073]
* X874_10860: Preprotein translocase subunit SecG [K03075]
* X874_6660: Protein translocase subunit SecD [K03072]
* X874_6650: Protein translocase subunit SecF [K03074]
* X874_6670: UPF0092 membrane protein [K03210]
* X874_18630: Inner membrane protein oxaA [K03217]
* X874_13620: Protein translocase subunit SecA [K03070; EC 7.4.2.8]
* X874_16880: Protein-export protein secB [K03071]
* X874_1180: Signal recognition particle protein [K03106; EC 3.6.5.4]
* X874_15020: Cell division protein FtsY-like protein [K03110]
* X874_17280: hypothetical protein [K03116]
* X874_17270: Sec-independent protein translocase protein TatB [K03117]
* X874_17260: Sec-independent protein translocase protein TatC [K03118]
* X874_11770: Signal peptidase I [K03100; EC 3.4.21.89]
* X874_18770: Lipoprotein signal peptidase [K03101; EC 3.4.23.36]
